# Valine, leucine and isoleucine degradation - Syntrophobacter fumaroxidans
KEGG pathway sfu00280
Organism: Syntrophobacter fumaroxidans (Prokaryotes > Bacteria > Thermodesulfobacteriota > Syntrophobacter)
Derived from the reference map by orthology, which does not show that the pathway is active here.
Class: Metabolism > Amino acid metabolism

## Propanoyl-CoA metabolism, propanoyl-CoA => succinyl-CoA (module M00741, partly present)
1. Propanoyl-CoA => (S)-Methylmalonyl-CoA. Reaction R01859. No gene is listed for this step.
2. (S)-Methylmalonyl-CoA <=> (R)-Methylmalonyl-CoA. (R)-Methylmalonyl-CoA <=> (S)-Methylmalonyl-CoA (R02765, EC 5.1.99.1). Catalysed by methylmalonyl-CoA/ethylmalonyl-CoA epimerase: Sfum_0455.
3. (R)-Methylmalonyl-CoA <=> Succinyl-CoA (R00833, EC 5.4.99.2). Catalysed by methylmalonyl-CoA mutase, N-terminal domain: Sfum_0458; methylmalonyl-CoA mutase, C-terminal domain: Sfum_0457.

## Further reactions
  L-Leucine <=> 4-Methyl-2-oxopentanoate. L-Leucine + 2-Oxoglutarate <=> 4-Methyl-2-oxopentanoate + L-Glutamate (R01090, EC 2.6.1.42). Catalysed by branched-chain amino acid aminotransferase: Sfum_3098, Sfum_3708.
  Enzyme N6-(dihydrolipoyl)lysine => Enzyme N6-(lipoyl)lysine. Enzyme N6-(dihydrolipoyl)lysine + NAD+ <=> Enzyme N6-(lipoyl)lysine + NADH + H+ (R07618, EC 1.8.1.4). Catalysed by dihydrolipoyl dehydrogenase: Sfum_2645, Sfum_3549.
  3-Methylbutanoyl-CoA => 3-Methylcrotonyl-CoA. 3-Methylbutanoyl-CoA + FAD <=> 3-Methylcrotonyl-CoA + FADH2 (R04095, EC 1.3.8.4). Catalysed by isovaleryl-CoA dehydrogenase: Sfum_1260.
  2-Methylacetoacetyl-CoA => Propanoyl-CoA + Acetyl-CoA. Propanoyl-CoA + Acetyl-CoA <=> CoA + 2-Methylacetoacetyl-CoA (R00927, EC 2.3.1.16). Catalysed by acetyl-CoA acyltransferase: Sfum_1403.
  Acetyl-CoA <=> Acetoacetyl-CoA. 2 Acetyl-CoA <=> CoA + Acetoacetyl-CoA (R00238, EC 2.3.1.16, 2.3.1.9). Catalysed by acetyl-CoA C-acetyltransferase: Sfum_2280, Sfum_3582; acetyl-CoA acyltransferase: Sfum_1403.
  (S)-3-Hydroxyisobutyrate <=> (S)-Methylmalonate semialdehyde. (S)-3-Hydroxyisobutyrate + NAD+ <=> (S)-Methylmalonate semialdehyde + NADH + H+ (R05066, EC 1.1.1.31). Catalysed by 3-hydroxyisobutyrate dehydrogenase: Sfum_2944.
  Methylmalonate => (R)-Methylmalonyl-CoA. Methylmalonate + CoA + ATP <=> (R)-Methylmalonyl-CoA + AMP + Diphosphate (R03383, EC 6.2.1.-). Catalysed by malonyl-CoA/methylmalonyl-CoA synthetase: Sfum_0297.
  Acetoacetate <=> Acetoacetyl-CoA. Succinyl-CoA + Acetoacetate <=> Succinate + Acetoacetyl-CoA (R00410, EC 2.8.3.5). Catalysed by 3-oxoacid CoA-transferase subunit A: Sfum_2290.
  L-Valine <=> 3-Methyl-2-oxobutanoic acid. L-Valine + 2-Oxoglutarate <=> 3-Methyl-2-oxobutanoic acid + L-Glutamate (R01214, EC 2.6.1.42). Catalysed by branched-chain amino acid aminotransferase: Sfum_3098, Sfum_3708.
  L-Isoleucine <=> (S)-3-Methyl-2-oxopentanoic acid. L-Isoleucine + 2-Oxoglutarate <=> (S)-3-Methyl-2-oxopentanoic acid + L-Glutamate (R02199, EC 2.6.1.42). Catalysed by branched-chain amino acid aminotransferase: Sfum_3098, Sfum_3708.
  L-3-Aminoisobutanoate <=> (S)-Methylmalonate semialdehyde. L-3-Aminoisobutanoate + 2-Oxoglutarate <=> (S)-Methylmalonate semialdehyde + L-Glutamate (R04188, EC 2.6.1.22). Catalysed by 4-aminobutyrate aminotransferase / (S)-3-amino-2-methylpropionate transaminase / 5-aminovalerate transaminase: Sfum_2925.
